# Sulfoquinovose metabolism - Pseudarthrobacter oxydans
KEGG pathway pok00566
Organism: Pseudarthrobacter oxydans (Prokaryotes > Bacteria > Actinomycetota > Pseudarthrobacter)
The steps and any description are KEGG's general ones. This genome's genes are matched to them by orthology.

## Sulfoquinovose degradation, sulfoglycolytic Embden-Meyerhof pathway, beta-sulfoquinovose => (S)-DHPS (module M01049, partly present)
Step 1: 6-Sulfo-beta-D-quinovose <=> 6-Deoxy-6-sulfo-D-fructose (R10765, EC 5.3.1.31). Catalysed by sulfoquinovose isomerase: SMD14_04605.
Step 2: 6-Deoxy-6-sulfo-D-fructose => 6-Deoxy-6-sulfo-D-fructose 1-phosphate. ATP + 6-Deoxy-6-sulfo-D-fructose <=> ADP + 6-Deoxy-6-sulfo-D-fructose 1-phosphate (R10970, EC 2.7.1.184). Catalysed by sulfofructose kinase: SMD14_04640.
Step 3: 6-Deoxy-6-sulfo-D-fructose 1-phosphate => (2S)-3-Sulfolactaldehyde. 6-Deoxy-6-sulfo-D-fructose 1-phosphate <=> Glycerone phosphate + (2S)-3-Sulfolactaldehyde (R10760, EC 4.1.2.57). Catalysed by sulfofructosephosphate aldolase: SMD14_04635.
Step 4: (2S)-3-Sulfolactaldehyde => (2S)-2,3-Dihydroxypropane-1-sulfonate. Reaction R10719. No gene is listed for this step.
